MapMan bin: Protein homeostasis > proteolysis > serine-type peptidase activities > S8-class protease (subtilisin) families > protease (SBT3)
Species: Brassica oleracea
Database: MapMan bin assignment (PLAZA 5.0)
Identifier: 19.4.2.1.3
Parent bin: Protein homeostasis > proteolysis > serine-type peptidase activities > S8-class protease (subtilisin) families

Genes assigned to this bin (12):
- BolC2t10261H
- BolC5t31971H
- BolC6t39049H
- BolC7t45627H
- BolC3t14605H
- BolC2t06493H
- BolC6t39048H
- BolC7t45971H
- BolC7t45628H
- BolC7t45616H
- BolC9t56495H
- BolC7t45618H
